# Ubiquinone and other terpenoid-quinone biosynthesis - Ottowia sp. oral taxon 894
KEGG pathway oto00130
Organism: Ottowia sp. oral taxon 894 (Prokaryotes > Bacteria > Betaproteobacteria > Ottowia)
Derived from the reference map by orthology, which does not show that the pathway is active here.
Class: Metabolism > Metabolism of cofactors and vitamins

Ubiquinone biosynthesis, O2-independent, prokaryotes, chorismate (+ polyprenyl-PP) => ubiquinol (module M00989, partly present)
Step 1: Chorismate <=> 4-Hydroxybenzoate. Reaction R01302. No gene is listed for this step.
Step 2: 4-Hydroxybenzoate + all-trans-Polyprenyl diphosphate => 4-Hydroxy-3-polyprenylbenzoate. all-trans-Polyprenyl diphosphate + 4-Hydroxybenzoate <=> 4-Hydroxy-3-polyprenylbenzoate + Diphosphate (R05000, EC 2.5.1.39). Catalysed by 4-hydroxybenzoate polyprenyltransferase: ADJ79_07735.
Step 3: 4-Hydroxy-3-polyprenylbenzoate => 2-Polyprenylphenol. 2-Polyprenylphenol + CO2 <=> 4-Hydroxy-3-polyprenylbenzoate (R04985, EC 4.1.1.98). Catalysed by 4-hydroxy-3-polyprenylbenzoate decarboxylase: ADJ79_01415; flavin prenyltransferase: ADJ79_02140.
Step 4: 2-Polyprenylphenol => 2-Polyprenyl-6-hydroxyphenol. 2-Polyprenylphenol + Prephenate + Acceptor <=> 2-Polyprenyl-6-hydroxyphenol + Phenylpyruvate + CO2 + Reduced acceptor (R13439, EC 1.97.1.15). Catalysed by 2-(all-trans-polyprenyl)phenol 6-hydroxylase (prephenate) UbiU: ADJ79_02105; 2-(all-trans-polyprenyl)phenol 6-hydroxylase (prephenate) UbiV: ADJ79_02115.
Step 5: 2-Polyprenyl-6-hydroxyphenol => 2-Polyprenyl-6-methoxyphenol. 2-Polyprenyl-6-hydroxyphenol + S-Adenosyl-L-methionine <=> 2-Polyprenyl-6-methoxyphenol + S-Adenosyl-L-homocysteine (R08769, EC 2.1.1.222). Catalysed by 2-polyprenyl-6-hydroxyphenyl methylase / 3-demethylubiquinone-9 3-methyltransferase: ADJ79_05650.
Step 6: 2-Polyprenyl-6-methoxyphenol => 2-Methoxy-6-all-trans-polyprenyl-1,4-benzoquinol. 2-Polyprenyl-6-methoxyphenol + Prephenate + Acceptor <=> 2-Methoxy-6-all-trans-polyprenyl-1,4-benzoquinol + Phenylpyruvate + CO2 + Reduced acceptor (R13440, EC 1.97.1.15). Catalysed by 2-(all-trans-polyprenyl)phenol 6-hydroxylase (prephenate) UbiU: ADJ79_02105; 2-(all-trans-polyprenyl)phenol 6-hydroxylase (prephenate) UbiV: ADJ79_02115.
Step 7: 2-Methoxy-6-all-trans-polyprenyl-1,4-benzoquinol => 5-Methoxy-2-methyl-3-(all-trans-polyprenyl)benzene-1,4-diol. S-Adenosyl-L-methionine + 2-Methoxy-6-all-trans-polyprenyl-1,4-benzoquinol <=> S-Adenosyl-L-homocysteine + 5-Methoxy-2-methyl-3-(all-trans-polyprenyl)benzene-1,4-diol (R09737, EC 2.1.1.201). Catalysed by demethylmenaquinone methyltransferase / 2-methoxy-6-polyprenyl-1,4-benzoquinol methylase: ADJ79_12160.
Step 8: 5-Methoxy-2-methyl-3-(all-trans-polyprenyl)benzene-1,4-diol => 3-Demethylubiquinol. 5-Methoxy-2-methyl-3-(all-trans-polyprenyl)benzene-1,4-diol + Prephenate + Acceptor <=> 3-Demethylubiquinol + Phenylpyruvate + CO2 + Reduced acceptor (R13441, EC 1.97.1.15). Catalysed by 2-(all-trans-polyprenyl)phenol 6-hydroxylase (prephenate) UbiU: ADJ79_02105; 2-(all-trans-polyprenyl)phenol 6-hydroxylase (prephenate) UbiV: ADJ79_02115.
Step 9: 3-Demethylubiquinol => Ubiquinol. S-Adenosyl-L-methionine + 3-Demethylubiquinol <=> S-Adenosyl-L-homocysteine + Ubiquinol (R12657, EC 2.1.1.64). Catalysed by 2-polyprenyl-6-hydroxyphenyl methylase / 3-demethylubiquinone-9 3-methyltransferase: ADJ79_05650.

Further reactions
* 1,4-Dihydroxy-2-naphthoate + all-trans-Polyprenyl diphosphate => Demethylmenaquinol. all-trans-Polyprenyl diphosphate + 1,4-Dihydroxy-2-naphthoate <=> Demethylmenaquinol + Diphosphate + CO2 (R10757, EC 2.5.1.74). Catalysed by 1,4-dihydroxy-2-naphthoate polyprenyltransferase: ADJ79_03900.
* Demethylmenaquinol => Menaquinol. Demethylmenaquinol + S-Adenosyl-L-methionine <=> Menaquinol + S-Adenosyl-L-homocysteine (R09736, EC 2.1.1.163). Catalysed by demethylmenaquinone methyltransferase / 2-methoxy-6-polyprenyl-1,4-benzoquinol methylase: ADJ79_12160.
* Phylloquinone => Phylloquinol. Phylloquinone + NADH + H+ <=> Phylloquinol + NAD+ (R03816, EC 1.6.5.2). Catalysed by NAD(P)H dehydrogenase (quinone): ADJ79_04535; NAD(P)H dehydrogenase (quinone): ADJ79_00010.
* Menaquinone => Menaquinol. Menaquinone + H+ + NADH <=> Menaquinol + NAD+ (R02964, EC 1.6.5.2). Catalysed by NAD(P)H dehydrogenase (quinone): ADJ79_04535; NAD(P)H dehydrogenase (quinone): ADJ79_00010.
* 2-Polyprenyl-6-methoxy-1,4-benzoquinone + S-Adenosyl-L-methionine <=> 2-Polyprenyl-3-methyl-6-methoxy-1,4-benzoquinone + S-Adenosyl-L-homocysteine (R08774). Catalysed by demethylmenaquinone methyltransferase / 2-methoxy-6-polyprenyl-1,4-benzoquinol methylase: ADJ79_12160.

Other genes on the map
* ADJ79_02130: sterol-binding protein [K24843]
